Glutathione biosynthesis in Agromyces hippuratus

Class: Sulfur metabolism. Proteins placed by automatic annotation (unreviewed entries).

Sub-pathway: glutathione from L-cysteine and L-glutamate
Step 2 of 2: glutathione synthase (EC 6.3.2.3). Genes: gshB (BJY17_000557, A0A852WU31)
  gamma-L-glutamyl-L-cysteine + glycine + ATP = glutathione + ADP + phosphate + H(+) [RHEA:13557]
